A KEGG organism pathway
Organism: Aeromonas allosaccharophila (Prokaryotes > Bacteria > other Gammaproteobacteria > Aeromonas)
Projected from a reference pathway through KEGG orthologs, so not all of it need apply to this organism.

[Reaction sequence 1]
1. D-Erythrose 4-phosphate <=> 4-Phospho-D-erythronate. D-Erythrose 4-phosphate + NAD+ + H2O <=> 4-Phospho-D-erythronate + NADH + H+ (R01825, EC 1.2.1.72). Catalysed by D-erythrose 4-phosphate dehydrogenase: epd (I6G90_20280).
2. 4-Phospho-D-erythronate <=> 2-Oxo-3-hydroxy-4-phosphobutanoate. 4-Phospho-D-erythronate + NAD+ <=> 2-Oxo-3-hydroxy-4-phosphobutanoate + NADH + H+ (R04210, EC 1.1.1.290). Catalysed by erythronate-4-phosphate dehydrogenase: I6G90_07310.
3. 2-Oxo-3-hydroxy-4-phosphobutanoate <=> O-Phospho-4-hydroxy-L-threonine. O-Phospho-4-hydroxy-L-threonine + 2-Oxoglutarate <=> 2-Oxo-3-hydroxy-4-phosphobutanoate + L-Glutamate (R05085, EC 2.6.1.52). Catalysed by phosphoserine aminotransferase: serC (I6G90_06865).
4. O-Phospho-4-hydroxy-L-threonine => 2-Amino-3-oxo-4-phosphonooxybutyrate. O-Phospho-4-hydroxy-L-threonine + NAD+ <=> 2-Amino-3-oxo-4-phosphonooxybutyrate + NADH + H+ (R05681, EC 1.1.1.262). Catalysed by 4-hydroxythreonine-4-phosphate dehydrogenase: pdxA (I6G90_19770).
5. 2-Amino-3-oxo-4-phosphonooxybutyrate => 3-Amino-2-oxopropyl phosphate. 2-Amino-3-oxo-4-phosphonooxybutyrate <=> 3-Amino-2-oxopropyl phosphate + CO2 (R07406, EC 1.1.1.262). Catalysed by 4-hydroxythreonine-4-phosphate dehydrogenase: pdxA.
6. 3-Amino-2-oxopropyl phosphate => Pyridoxine phosphate. 3-Amino-2-oxopropyl phosphate + 1-Deoxy-D-xylulose 5-phosphate <=> Pyridoxine phosphate + Orthophosphate + 2 H2O (R05838, EC 2.6.99.2). Catalysed by pyridoxine 5-phosphate synthase: pdxJ (I6G90_20400).
7. Pyridoxine phosphate => Pyridoxal phosphate. Pyridoxine phosphate + Oxygen <=> Hydrogen peroxide + Pyridoxal phosphate (R00278, EC 1.4.3.5). Catalysed by pyridoxamine 5'-phosphate oxidase: pdxH (I6G90_09730).

[Further reactions]
  O-Phospho-4-hydroxy-L-threonine => 4-Hydroxy-L-threonine. O-Phospho-4-hydroxy-L-threonine + H2O <=> 4-Hydroxy-L-threonine + Orthophosphate (R05086, EC 4.2.3.1). Catalysed by threonine synthase: thrC (I6G90_01040), I6G90_18395.
  Pyridoxal => Pyridoxal phosphate. ATP + Pyridoxal <=> ADP + Pyridoxal phosphate (R00174, EC 2.7.1.35). Catalysed by pyridoxine kinase: pdxY (I6G90_00030), pdxY (I6G90_06135).
  Pyridoxal phosphate => Pyridoxal. Pyridoxal phosphate + H2O <=> Pyridoxal + Orthophosphate (R00173, EC 3.1.3.74). Catalysed by pyridoxal phosphatase: I6G90_12615; sugar-phosphatase / pyridoxal phosphatase: I6G90_15645.
  Pyridoxine <=> Pyridoxal. Pyridoxine + Oxygen <=> Pyridoxal + Hydrogen peroxide (R01711, EC 1.4.3.5). Catalysed by pyridoxamine 5'-phosphate oxidase: pdxH.
  Pyridoxine => Pyridoxine phosphate. ATP + Pyridoxine <=> ADP + Pyridoxine phosphate (R01909, EC 2.7.1.35). Catalysed by pyridoxine kinase: pdxY.
  Pyridoxine phosphate => Pyridoxine. Pyridoxine + Orthophosphate <=> Pyridoxine phosphate + H2O (R01911, EC 3.1.3.74). Catalysed by sugar-phosphatase / pyridoxal phosphatase: I6G90_15645.
  Pyridoxamine phosphate => Pyridoxal phosphate. Pyridoxamine phosphate + H2O + Oxygen <=> Pyridoxal phosphate + Ammonia + Hydrogen peroxide (R00277, EC 1.4.3.5). Catalysed by pyridoxamine 5'-phosphate oxidase: pdxH.
  Pyridoxamine <=> Pyridoxal. Pyridoxamine + H2O + Oxygen <=> Pyridoxal + Ammonia + Hydrogen peroxide (R01710, EC 1.4.3.5). Catalysed by pyridoxamine 5'-phosphate oxidase: pdxH.
  Pyridoxamine => Pyridoxamine phosphate. ATP + Pyridoxamine <=> ADP + Pyridoxamine phosphate (R02493, EC 2.7.1.35). Catalysed by pyridoxine kinase: pdxY.

The pathway described above: Vitamin B6 metabolism - Aeromonas allosaccharophila
KEGG pathway aall00750
Class: Metabolism > Metabolism of cofactors and vitamins

[Modules complete in this genome]
  Pyridoxal phosphate biosynthesis, erythrose-4P => pyridoxal-P (M00124)
